Glyoxylate cycle in Gordonia insulae

Class: Carbohydrate metabolism. Proteins placed by automatic annotation (unreviewed entries).

Sub-pathway: (S)-malate from isocitrate
Step 2 of 2: malate synthase (EC 2.3.3.9). Genes: glcB (D7316_01249, A0A3G8JI22)
  glyoxylate + acetyl-CoA + H2O = (S)-malate + CoA + H(+) [RHEA:18181]
